Target: P2rx1
Organism: Rattus norvegicus (translated from human by orthology)
Identifier: P47824
Protein name: P2X purinoceptor 1

Regulation collected from pathway and interaction resources:
Sp1 (Transcription factor Sp1) induces transcription of P2rx1 [ExTRI, NTNU.Curated; PMID 16529657]